# Enzyme classification > EC_3 hydrolases > EC_3.4 hydrolase acting on peptide bond (peptidase)

Organism: Medicago truncatula
Source: MapMan bin assignment (PLAZA 5.0)

Genes assigned to this bin (52):
- Medtr0024s0320
- Medtr1g009480
- Medtr1g023810
- Medtr1g025370
- Medtr1g025450
- Medtr1g026370
- Medtr1g026380
- Medtr1g040725
- Medtr1g042360
- Medtr1g042480
- Medtr1g077060
- Medtr2g006200
- Medtr2g015850
- Medtr2g015920
- Medtr2g015930
- Medtr2g016180
- Medtr2g016270
- Medtr2g016380
- Medtr2g039800
- Medtr2g047960
- Medtr2g090890
- Medtr3g008180
- Medtr3g029560
- Medtr3g082370
- Medtr3g083170
- Medtr3g115030
- Medtr4g065077
- Medtr4g072340
- Medtr4g072790
- Medtr4g073660
- Medtr4g079440
- Medtr4g126030
- Medtr4g126080
- Medtr5g019600
- Medtr5g042400
- Medtr5g042410
- Medtr5g088880
- Medtr6g014000
- Medtr7g078310
- Medtr7g078580
- Medtr7g078600
- Medtr7g078630
- Medtr7g079130
- Medtr7g079230
- Medtr7g079260
- Medtr7g086240
- Medtr7g113480
- Medtr8g031580
- Medtr8g072340
- Medtr8g086470
- Medtr8g087510
- Medtr8g105550

Identifier: 50.3.4
Parent bin: Enzyme classification > EC_3 hydrolases
